L-phenylalanine biosynthesis in Maribacter caenipelagi

Class: Amino-acid biosynthesis. Proteins placed by automatic annotation (unreviewed entries).

Sub-pathway: phenylpyruvate from prephenate
Step 1 of 1: prephenate dehydratase (EC 4.2.1.51). Genes: DFQ03_3779 (A0A4R7CT79)
  prephenate + H(+) = 3-phenylpyruvate + CO2 + H2O [RHEA:21648]
